Urea cycle in Bombus vosnesenskii

Class: Nitrogen metabolism. Proteins placed by automatic annotation (unreviewed entries).

Sub-pathway: L-ornithine and urea from L-arginine
Step 1 of 1: arginase (EC 3.5.3.1). Genes: LOC117232295 (A0A6J3K320)
  L-arginine + H2O = urea + L-ornithine [RHEA:20569]

Not placed at a step:
Other members. Genes: LOC117243350 (A0A6J3LML9)
